L-arginine biosynthesis in Methylobacterium terricola

Class: Amino-acid biosynthesis. Proteins placed by automatic annotation (unreviewed entries).

Sub-pathway: N(2)-acetyl-L-ornithine from L-glutamate
Step 1 of 4: amino-acid N-acetyltransferase (EC 2.3.1.1); glutamate N-acetyltransferase (EC 2.3.1.35). Genes: argJ (FF100_27025, A0A5C4LAE5)
  L-glutamate + acetyl-CoA = N-acetyl-L-glutamate + CoA + H(+) [RHEA:24292]
  N(2)-acetyl-L-ornithine + L-glutamate = N-acetyl-L-glutamate + L-ornithine [RHEA:15349]
Step 2 of 4: acetylglutamate kinase (EC 2.7.2.8). Genes: argB (FF100_11665, A0A5C4LJN5)
  N-acetyl-L-glutamate + ATP = N-acetyl-L-glutamyl 5-phosphate + ADP [RHEA:14629]
Step 3 of 4: N-acetyl-gamma-glutamyl-phosphate reductase (EC 1.2.1.38). Genes: argC (FF100_29055, A0A5C4L9D9), argC (FF100_09690, A0A5C4LKZ0)
  N-acetyl-L-glutamate 5-semialdehyde + phosphate + NADP(+) = N-acetyl-L-glutamyl 5-phosphate + NADPH + H(+) [RHEA:21588]
Step 4 of 4: acetylornithine transaminase (EC 2.6.1.11). Genes: argD (FF100_21540, A0A5C4LBZ9)
  N(2)-acetyl-L-ornithine + 2-oxoglutarate = N-acetyl-L-glutamate 5-semialdehyde + L-glutamate [RHEA:18049]

Sub-pathway: carbamoyl phosphate from bicarbonate
Step 1 of 1: carbamoyl-phosphate synthase (glutamine-hydrolyzing) (EC 6.3.5.5). Genes: carA (FF100_22510, A0A5C4LE90)
  hydrogencarbonate + L-glutamine + 2 ATP + H2O = carbamoyl phosphate + L-glutamate + 2 ADP + phosphate + 2 H(+) [RHEA:18633]
  L-glutamine + H2O = L-glutamate + NH4(+) [RHEA:15889]
Step 1 of 1: carbamoyl-phosphate synthase (glutamine-hydrolyzing) (EC 6.3.5.5); carbamoyl-phosphate synthase (ammonia) (EC 6.3.4.16). Genes: carB (FF100_02170, A0A5C4LPJ1)
  hydrogencarbonate + L-glutamine + 2 ATP + H2O = carbamoyl phosphate + L-glutamate + 2 ADP + phosphate + 2 H(+) [RHEA:18633]
  hydrogencarbonate + NH4(+) + 2 ATP = carbamoyl phosphate + 2 ADP + phosphate + 2 H(+) [RHEA:18029]

Sub-pathway: L-arginine from L-ornithine and carbamoyl phosphate
Step 2 of 3: argininosuccinate synthase (EC 6.3.4.5). Genes: argG (FF100_09270, A0A5C4LLQ4)
  L-citrulline + L-aspartate + ATP = 2-(N(omega)-L-arginino)succinate + AMP + diphosphate + H(+) [RHEA:10932]
Step 3 of 3: argininosuccinate lyase (EC 4.3.2.1). Genes: argH (FF100_22730, A0A5C4LBN4), argH (FF100_24405, A0A5C4LES4)
  2-(N(omega)-L-arginino)succinate = fumarate + L-arginine [RHEA:24020]
